A KEGG organism pathway
Organism: Tannerella serpentiformis (Prokaryotes > Bacteria > Bacteroidota > Tannerella)
Projected from a reference pathway through KEGG orthologs, so not all of it need apply to this organism.
Only part of this genome's gene assignments is listed here.

[Reactions]
  Starch => D-Glucose 1-phosphate. Starch + Orthophosphate <=> Amylose + D-Glucose 1-phosphate (R02111, EC 2.4.1.1). Catalysed by 4-alpha-glucanotransferase: BCB71_04760.
  Cellulose => Cellodextrin. Cellulose + H2O <=> Cellulose + Cellodextrin (R11307, EC 3.2.1.4). Catalysed by endoglucanase: BCB71_04995.
  Cellodextrin <=> Cellobiose (R11308, EC 3.2.1.4). Catalysed by endoglucanase: BCB71_04995.
  Starch <=> Dextrin + Maltose (R02112, EC 3.2.1.1). Catalysed by alpha-amylase: BCB71_04815.
  Maltose => D-Glucose + Amylose. Amylose + n D-Glucose <=> n Maltose (R05196, EC 2.4.1.25). Catalysed by 4-alpha-glucanotransferase: BCB71_04760.
  Maltodextrin => Maltose. Maltodextrin + H2O <=> Maltose (R11262, EC 3.2.1.1). Catalysed by alpha-amylase: BCB71_04815.
  D-Fructose => D-Fructose 6-phosphate. ATP + D-Fructose <=> ADP + D-Fructose 6-phosphate (R00760, EC 2.7.1.4). Catalysed by fructokinase: BCB71_00350.

Name of this pathway: Starch and sucrose metabolism - Tannerella serpentiformis
KEGG pathway toh00500
Class: Metabolism > Carbohydrate metabolism
